Glycogen biosynthesis in Streptomyces caatingaensis

Class: Glycan biosynthesis. Proteins placed by automatic annotation (unreviewed entries).

Member: maltokinase (EC 2.7.1.175). Genes: AC230_17810 (A0A0K9XC55)
  D-maltose + ATP = alpha-maltose 1-phosphate + ADP + H(+) [RHEA:31915]
Other members. Genes: glgB (AC230_17805, A0A0K9XCX2)
